One subsystem of AGORA2 Exiguobacterium undae ERR2221363, a genome-scale metabolic model of Exiguobacterium undae ERR2221363, version 2.01: 23 reactions and 17 genes.

1. Carbamoyl-Phosphate Synthase (Glutamine-Hydrolysing), EC 6.3.5.5
   2 ATP + L-glutamine + H2O + Bicarbonate => 2 ADP + Carbamoyl phosphate + L-glutamate + 2 H+ + phosphate  (cytosol)
   Genes: (ERR2221363.contigs.RAST.CDS.2922 or ERR2221363.contigs.RAST.CDS.2326) and (ERR2221363.contigs.RAST.CDS.2921 or ERR2221363.contigs.RAST.CDS.2327)
   Rhea 18636; KEGG R00575; MetaNetX MNXR96485

2. aspartate carbamoyltransferase, EC 2.1.3.2
   L-aspartate + Carbamoyl phosphate => N-Carbamoyl-L-aspartate + H+ + phosphate  (cytosol)
   Genes: ERR2221363.contigs.RAST.CDS.2919
   Rhea 20016; KEGG R01397; MetaNetX MNXR96080

3. Dihydroorotase, EC 3.5.2.3
   (S)-dihydroorotate + H2O <=> N-Carbamoyl-L-aspartate + H+  (cytosol)
   Genes: ERR2221363.contigs.RAST.CDS.2920
   Rhea 24299; KEGG R01993; MetaNetX MNXR97428

4. CTP Synthase (Glutamine), EC 6.3.4.2
   ATP + L-glutamine + H2O + UTP => ADP + CTP + L-glutamate + 2 H+ + phosphate  (cytosol)
   Genes: ERR2221363.contigs.RAST.CDS.1369
   Rhea 26429; KEGG R00573; MetaNetX MNXR96945

5. dihydoorotic acid dehydrogenase (quinone8), EC 1.3.5.2
   (S)-dihydroorotate + Ubiquinone-8 => Orotate + Ubiquinol-8  (cytosol)
   Genes: ERR2221363.contigs.RAST.CDS.2923 and ERR2221363.contigs.RAST.CDS.2924
   MetaNetX MNXR68704

6. Orotidine-5-phosphate pyrophosphate phosphoribosyltransferase, EC 2.4.2.10
   Orotate + 5-Phospho-alpha-D-ribose 1-diphosphate => Orotidine 5-phosphate + Diphosphate  (cytosol)
   Genes: ERR2221363.contigs.RAST.CDS.2926
   MetaNetX MNXR69599

7. Orotidine-5-Phosphate Decarboxylase, EC 4.1.1.23
   H+ + Orotidine 5-phosphate => CO2 + UMP  (cytosol)
   Genes: ERR2221363.contigs.RAST.CDS.2925
   Rhea 11599; KEGG R00965; MetaNetX MNXR102190

8. dihydroorotic acid (menaquinone-8), EC 1.3.5.2
   (S)-dihydroorotate + Menaquinone 8 => Menaquinol 8 + Orotate  (cytosol)
   Genes: ERR2221363.contigs.RAST.CDS.2924 and ERR2221363.contigs.RAST.CDS.2923
   MetaNetX MNXR26702

9. Uridine Kinase (ATP:Uridine), EC 2.7.1.213, 2.7.1.48
   ATP + Uridine => ADP + H+ + UMP  (cytosol)
   Genes: ERR2221363.contigs.RAST.CDS.2798
   KEGG R00964; MetaNetX MNXR105162

10. cytidine kinase (dCTP:Cytidine), EC 2.7.1.48
   Cytidine + dCTP => CMP + dCDP + H+  (cytosol)
   Genes: ERR2221363.contigs.RAST.CDS.2798
   MetaNetX MNXR73903

11. cytidine kinase (dUTP:Cytidine), EC 2.7.1.48
   Cytidine + dUTP => CMP + dUDP + H+  (cytosol)
   Genes: ERR2221363.contigs.RAST.CDS.2798
   MetaNetX MNXR73904

12. cytidine kinase (dATP:Cytidine), EC 2.7.1.48
   Cytidine + dATP => CMP + dADP + H+  (cytosol)
   Genes: ERR2221363.contigs.RAST.CDS.2798
   MetaNetX MNXR59265

13. cytidine kinase (dGTP:Cytidine), EC 2.7.1.48
   Cytidine + dGTP => CMP + dGDP + H+  (cytosol)
   Genes: ERR2221363.contigs.RAST.CDS.2798
   MetaNetX MNXR73843

14. cytidine kinase (dTTP:Cytidine), EC 2.7.1.48
   Cytidine + dTTP => CMP + dTDP + H+  (cytosol)
   Genes: ERR2221363.contigs.RAST.CDS.2798
   MetaNetX MNXR73844

15. uridine kinase (GTP:Uridine), EC 2.7.1.48
   GTP + Uridine => GDP + H+ + UMP  (cytosol)
   Genes: ERR2221363.contigs.RAST.CDS.2798
   KEGG R00968; MetaNetX MNXR105163

16. uridine kinase (ITP:Uridine), EC 2.7.1.48
   ITP(3-) + Uridine => H+ + IDP(3-) + UMP  (cytosol)
   Genes: ERR2221363.contigs.RAST.CDS.2798
   KEGG R00970; MetaNetX MNXR105164

17. uridine kinase (UTP:Uridine), EC 2.7.1.48
   Uridine + UTP => H+ + UDP + UMP  (cytosol)
   Genes: ERR2221363.contigs.RAST.CDS.2798
   MetaNetX MNXR73712

18. uridine kinase (dCTP:Uridine), EC 2.7.1.48
   dCTP + Uridine => dCDP + H+ + UMP  (cytosol)
   Genes: ERR2221363.contigs.RAST.CDS.2798
   MetaNetX MNXR73895

19. uridine kinase (dUTP:Uridine), EC 2.7.1.48
   dUTP + Uridine => dUDP + H+ + UMP  (cytosol)
   Genes: ERR2221363.contigs.RAST.CDS.2798
   MetaNetX MNXR73896

20. uridine kinase (dATP:Uridine), EC 2.7.1.48
   dATP + Uridine => dADP + H+ + UMP  (cytosol)
   Genes: ERR2221363.contigs.RAST.CDS.2798
   MetaNetX MNXR59266

21. uridine kinase (dGTP:Uridine), EC 2.7.1.48
   dGTP + Uridine => dGDP + H+ + UMP  (cytosol)
   Genes: ERR2221363.contigs.RAST.CDS.2798
   MetaNetX MNXR73814

22. uridine kinase (dTTP:Uridine), EC 2.7.1.48
   dTTP + Uridine => dTDP + H+ + UMP  (cytosol)
   Genes: ERR2221363.contigs.RAST.CDS.2798
   MetaNetX MNXR73845

23. yUMP synthetase, EC 4.2.1.70
   alpha-D-Ribose 5-phosphate + uracil <=> H2O + Pseudouridine 5-phosphate  (cytosol)
   Genes: (ERR2221363.contigs.RAST.CDS.482 and ERR2221363.contigs.RAST.CDS.3030) or (ERR2221363.contigs.RAST.CDS.1820 and unknown gene and ERR2221363.contigs.RAST.CDS.2916 and ERR2221363.contigs.RAST.CDS.2597 and unknown genes
   MetaNetX MNXR70083

Genes: ERR2221363.contigs.RAST.CDS.2919, ERR2221363.contigs.RAST.CDS.2922, ERR2221363.contigs.RAST.CDS.2326, ERR2221363.contigs.RAST.CDS.2921, ERR2221363.contigs.RAST.CDS.2327, ERR2221363.contigs.RAST.CDS.1369, ERR2221363.contigs.RAST.CDS.2923, ERR2221363.contigs.RAST.CDS.2924, ERR2221363.contigs.RAST.CDS.2920, ERR2221363.contigs.RAST.CDS.2925, ERR2221363.contigs.RAST.CDS.2926, ERR2221363.contigs.RAST.CDS.2798, ERR2221363.contigs.RAST.CDS.482, ERR2221363.contigs.RAST.CDS.3030, ERR2221363.contigs.RAST.CDS.1820, ERR2221363.contigs.RAST.CDS.2916, ERR2221363.contigs.RAST.CDS.2597

Subsystem: Pyrimidine synthesis